Pathway: Pyruvate metabolism - Williamsoniiplasma luminosum
KEGG pathway elj00620
Organism: Williamsoniiplasma luminosum (Prokaryotes > Bacteria > Mycoplasmatota > Williamsoniiplasma)
Projected from a reference pathway through KEGG orthologs, so not all of it need apply to this organism.
Class: Metabolism > Carbohydrate metabolism

Pyruvate oxidation, pyruvate => acetyl-CoA (module M00307, complete in this genome):
1) Pyruvate + Thiamin diphosphate => 2-(alpha-Hydroxyethyl)thiamine diphosphate. Pyruvate + Thiamin diphosphate <=> 2-(alpha-Hydroxyethyl)thiamine diphosphate + CO2 (R00014, EC 1.2.4.1). Catalysed by pyruvate dehydrogenase E1 component subunit alpha: pdhA (ELUMI_v1c00080); pyruvate dehydrogenase E1 component subunit beta: pdhB (ELUMI_v1c00070).
2) 2-(alpha-Hydroxyethyl)thiamine diphosphate + Enzyme N6-(lipoyl)lysine <=> [Dihydrolipoyllysine-residue acetyltransferase] S-acetyldihydrolipoyllysine + Thiamin diphosphate (R03270, EC 1.2.4.1). Catalysed by pyruvate dehydrogenase E1 component subunit alpha: pdhA; pyruvate dehydrogenase E1 component subunit beta: pdhB.
3) [Dihydrolipoyllysine-residue acetyltransferase] S-acetyldihydrolipoyllysine <=> Acetyl-CoA + Enzyme N6-(dihydrolipoyl)lysine. Acetyl-CoA + Enzyme N6-(dihydrolipoyl)lysine <=> CoA + [Dihydrolipoyllysine-residue acetyltransferase] S-acetyldihydrolipoyllysine (R02569, EC 2.3.1.12). Catalysed by pyruvate dehydrogenase E2 component (dihydrolipoyllysine-residue acetyltransferase): pdhC (ELUMI_v1c00060).
* Alternative to steps 1-3: Pyruvate => Acetyl-CoA. Pyruvate + CoA + NAD+ <=> Acetyl-CoA + CO2 + NADH + H+ (R00209, EC 1.2.1.104). Catalysed by pyruvate dehydrogenase E1 component subunit alpha: pdhA; pyruvate dehydrogenase E1 component subunit beta: pdhB; dihydrolipoyl dehydrogenase: pdhD (ELUMI_v1c00050); pyruvate dehydrogenase E2 component (dihydrolipoyllysine-residue acetyltransferase): pdhC.
4) Enzyme N6-(dihydrolipoyl)lysine <=> Enzyme N6-(lipoyl)lysine. Enzyme N6-(dihydrolipoyl)lysine + NAD+ <=> Enzyme N6-(lipoyl)lysine + NADH + H+ (R07618, EC 1.8.1.4). Catalysed by dihydrolipoyl dehydrogenase: pdhD.

Phosphate acetyltransferase-acetate kinase pathway, acetyl-CoA => acetate (module M00579, complete in this genome):
1) Acetyl-CoA <=> Acetyl phosphate. Acetyl-CoA + Orthophosphate <=> CoA + Acetyl phosphate (R00230, EC 2.3.1.8). Catalysed by phosphate acetyltransferase: eutD (ELUMI_v1c00040).
2) Acetyl phosphate <=> Acetate. ATP + Acetate <=> ADP + Acetyl phosphate (R00315, EC 2.7.2.1). Catalysed by acetate kinase: ackA (ELUMI_v1c00030).

Further reactions:
* Phosphoenolpyruvate => Pyruvate. ATP + Pyruvate <=> ADP + Phosphoenolpyruvate (R00200, EC 2.7.1.40). Catalysed by pyruvate kinase: pyk (ELUMI_v1c08170).
* Phosphoenolpyruvate => Pyruvate. Nucleoside triphosphate + Pyruvate <=> NDP + Phosphoenolpyruvate (R02320, EC 2.7.1.40). Catalysed by pyruvate kinase: pyk.
* (S)-Lactate <=> Pyruvate. (S)-Lactate + NAD+ <=> Pyruvate + NADH + H+ (R00703, EC 1.1.1.27). Catalysed by L-lactate dehydrogenase: ldh (ELUMI_v1c05960).

Modules complete in this genome:
* Phosphate acetyltransferase-acetate kinase pathway, acetyl-CoA => acetate (M00579)
* Pyruvate oxidation, pyruvate => acetyl-CoA (M00307)
